Tetrahydrofolate interconversion in Deinococcus arcticus

Class: One-carbon metabolism. Proteins placed by automatic annotation (unreviewed entries).

Member: glycine hydroxymethyltransferase (EC 2.1.2.1). Genes: glyA (C8263_15485, A0A2T3W4P0)
  (6R)-5,10-methylene-5,6,7,8-tetrahydrofolate + glycine + H2O = (6S)-5,6,7,8-tetrahydrofolate + L-serine [RHEA:15481]
Member: methylenetetrahydrofolate dehydrogenase (NADP(+)) (EC 1.5.1.5); methenyltetrahydrofolate cyclohydrolase (EC 3.5.4.9). Genes: folD (C8263_04325, A0A2T3WAW2)
  (6R)-5,10-methylene-5,6,7,8-tetrahydrofolate + NADP(+) = (6R)-5,10-methenyltetrahydrofolate + NADPH [RHEA:22812]
  (6R)-5,10-methenyltetrahydrofolate + H2O = (6R)-10-formyltetrahydrofolate + H(+) [RHEA:23700]
Member: methenyltetrahydrofolate cyclohydrolase (EC 3.5.4.9); methylenetetrahydrofolate dehydrogenase (NADP(+)) (EC 1.5.1.5). Genes: folD (C8263_03450, A0A2T3WC81)
  (6R)-5,10-methenyltetrahydrofolate + H2O = (6R)-10-formyltetrahydrofolate + H(+) [RHEA:23700]
  (6R)-5,10-methylene-5,6,7,8-tetrahydrofolate + NADP(+) = (6R)-5,10-methenyltetrahydrofolate + NADPH [RHEA:22812]
Other members. Genes: C8263_03090 (A0A2T3WBQ0)
